EMBL GEMs Nitrosomonas aestuarii Nm69: Reactions with no subsystem
Organism: Nitrosomonas aestuarii Nm69
14 reactions and 7 genes.

1. L-alanine dehydrogenase, EC 1.4.1.1
   H+ + Nicotinamide adenine dinucleotide - reduced + Ammonium + Pyruvate -> L-Alanine + H2O + Nicotinamide adenine dinucleotide  (cytosol)
   Genes: WP_090699557.1

2. Biomass reaction
   0.000215957 10-Formyltetrahydrofolate + 0.497466 L-Alanine + 0.000215957 S-Adenosyl-L-methionine + 0.286451 L-Arginine + 0.233442 L-Asparagine + 0.233442 L-Aspartate + 52.4155 ATP + 0.00504062 Calcium + 0.00504062 Chloride + 0.000557809 Coenzyme A + 9.68419e-05 Co2+ + 0.129292 CTP + 0.000686609 Cu2+ + 0.0886878 L-Cysteine + 0.0253397 DATP + 0.0261638 DCTP + 0.0261638 DGTP + 0.0253397 DTTP + 0.000215957 Flavin adenine dinucleotide oxidized + 0.00650293 Fe2+ + 0.00756142 Fe3+ + 0.254849 L-Glutamine + 0.254849 L-Glutamate + 0.59329 Glycine + 0.208303 GTP + 47.0666 H2O + 0.0917461 L-Histidine + 0.281354 L-Isoleucine + 0.189029 Potassium + 0.436303 L-Leucine + 0.332324 L-Lysine + 0.148832 L-Methionine + 0.00840103 Magnesium + 0.000215957 5,10-Methylenetetrahydrofolate + 0.000669178 Mn2+ + 9.68419e-05 Menaquinol 8 + 0.00177318 Nicotinamide adenine dinucleotide + 0.000432883 Nicotinamide adenine dinucleotide phosphate + 0.179414 L-Phenylalanine + 0.214074 L-Proline + 0.000215957 Pyridoxal 5'-phosphate + 0.000215957 Riboflavin + 0.208977 L-Serine + 0.004201 Sulfate + 0.000215957 5,6,7,8-Tetrahydrofolate + 0.000215957 Thiamine diphosphate + 0.245675 L-Threonine + 0.0550478 L-Tryptophan + 0.133541 L-Tyrosine + 0.0968419 Undecaprenyl-diphospho-N-acetylmuramoyl-(N-acetylglucosamine)-L-ala-D-glu-meso-2,6-diaminopimeloyl-D-ala-D-ala + 0.139553 UTP + 0.409798 L-Valine + 0.000330231 Zinc -> 52.2462 ADP + 52.2462 H+ + 52.242 Phosphate + 0.749462 Diphosphate  (cytosol)

3. Alcohol dehydrogenase (propanol), EC 1.1.1.202
   Nicotinamide adenine dinucleotide + 1-Propanol <-> H+ + Nicotinamide adenine dinucleotide - reduced + Propanal  (cytosol)
   Genes: WP_090703594.1

4. CYSS2, EC 2.5.1.47
   O-Acetyl-L-serine + Thiosulfate -> Acetate + S-Sulfo-L-cysteine  (cytosol)
   Genes: WP_090697510.1

5. 3 hydroxyacyl CoA dehydratase  3 hydroxydodecanoyl CoA
   (S)-3-Hydroxydodecanoyl-CoA <-> H2O + Trans Dodec 2 enoyl CoA  (cytosol)

6. Glutaredoxin reductase, EC 1.8.4.2
   Glutaredoxin (oxidized) + 2 Reduced glutathione -> Glutaredoxin (reduced) + Oxidized glutathione  (cytosol)
   Genes: WP_090698357.1 or WP_090702023.1

7. 3 hydroxyacyl CoA dehydrogenase  acetoacetyl CoA
   Acetoacetyl-CoA + H+ + Nicotinamide adenine dinucleotide - reduced <-> Nicotinamide adenine dinucleotide + S 3 Hydroxybutyryl CoA  (cytosol)
   Genes: WP_090701637.1

8. 3 hydroxyacyl CoA dehydratase  3 hydroxybutanoyl CoA
   S 3 Hydroxybutyryl CoA <-> Crotonoyl-CoA + H2O  (cytosol)

9. 3-ketoacyl-CoA thiolase, EC 2.3.1.9
   3-Oxohexanoyl-CoA + Coenzyme A -> Acetyl-CoA + Butanoyl-CoA  (cytosol)
   Genes: WP_090702570.1

10. 3-ketoacyl-CoA thiolase, EC 2.3.1.9
   3-Oxooctanoyl-CoA + Coenzyme A -> Acetyl-CoA + Hexanoyl-CoA (n-C6:0CoA)  (cytosol)
   Genes: WP_090702570.1

11. 3-ketoacyl-CoA thiolase, EC 2.3.1.9
   3-Oxodecanoyl-CoA + Coenzyme A -> Acetyl-CoA + Octanoyl-CoA (n-C8:0CoA)  (cytosol)
   Genes: WP_090702570.1

12. 3-ketoacyl-CoA thiolase, EC 2.3.1.9
   3-Oxododecanoyl-CoA + Coenzyme A -> Acetyl-CoA + Decanoyl-CoA (n-C10:0CoA)  (cytosol)
   Genes: WP_090702570.1

13. 3-ketoacyl-CoA thiolase, EC 2.3.1.9
   3-Oxotetradecanoyl-CoA + Coenzyme A -> Acetyl-CoA + Dodecanoyl-CoA (n-C12:0CoA)  (cytosol)
   Genes: WP_090702570.1

14. 3-ketoacyl-CoA thiolase, EC 2.3.1.9
   3-Oxohexadecanoyl-CoA + Coenzyme A -> Acetyl-CoA + Tetradecanoyl-CoA (n-C14:0CoA)  (cytosol)
   Genes: WP_090702570.1